Acarbose and validamycin biosynthesis - Leptotrichia mesophila
KEGG pathway lmes00525
Organism: Leptotrichia mesophila (Prokaryotes > Bacteria > Fusobacteriota > Leptotrichia)
The steps and any description are KEGG's general ones. This genome's genes are matched to them by orthology.
Only part of this genome's gene assignments is listed here.
Class: Metabolism > Biosynthesis of other secondary metabolites

Reactions:
* D-Glucose 1-phosphate => dTDP-glucose. dTTP + D-Glucose 1-phosphate <=> Diphosphate + dTDP-glucose (R02328, EC 2.7.7.24). Catalysed by glucose-1-phosphate thymidylyltransferase: rfbA (AB8B23_00280).
